galactolipid biosynthesis I

Organism: Oryza punctata
Source: OpunctataCyc enzyme list, placed on PMN pathways by enzyme name (computationally predicted pathway/genome database)

Reactions in order:
1. UDP-α-D-galactose + a 1,2-diacyl-sn-glycerol => a 1,2-diacyl-3-O-(β-D-galactopyranosyl)-sn-glycerol + UDP + H+ (EC 2.4.1.46; 2.4.1.46-RXN)
   enzyme: monogalactosyldiacylglycerol synthase, encoded by OPUNC08G09030, OPUNC09G09300, OPUNC02G33410
2. 2 1,2-diacyl-3-O-(β-D-galactopyranosyl)-sn-glycerol => a 1,2-diacyl-sn-glycerol + a 1,2-diacyl-3-O-[β-D-galactosyl-(1→6)-β-D-galactosyl]-sn-glycerol (EC 2.4.1.184; RXN-1226)
   enzyme: beta-monogalactosyldiacylglycerol galactosyltransferase, encoded by OPUNC11G19370
3. a 1,2-diacyl-3-O-(β-D-galactopyranosyl)-sn-glycerol + a 1,2-diacyl-3-O-[β-D-galactosyl-(1→6)-β-D-galactosyl]-sn-glycerol => a trigalactosyldiacylglycerol + a 1,2-diacyl-sn-glycerol (EC 2.4.1.184; RXN-9721)
   no enzyme is linked to this step in the database
4. a 1,2-diacyl-3-O-(β-D-galactopyranosyl)-sn-glycerol + a trigalactosyldiacylglycerol => a tetragalactosyldiacylglycerol + a 1,2-diacyl-sn-glycerol (EC 2.4.1.184; RXN-16635)
   no enzyme is linked to this step in the database
5. UDP-α-D-galactose + a 1,2-diacyl-3-O-(β-D-galactopyranosyl)-sn-glycerol => an α,β-digalactosyldiacylglycerol + UDP + H+ (EC 2.4.1.241; RXN-1225)
   enzyme: digalactosyldiacylglycerol synthase, encoded by OPUNC02G17450, OPUNC11G03530, OPUNC03G08020, OPUNC03G11500, OPUNC04G10220
   follows step 1

Genes (9): OPUNC08G09030, OPUNC09G09300, OPUNC02G33410, OPUNC11G19370, OPUNC02G17450, OPUNC11G03530, OPUNC03G08020, OPUNC03G11500, OPUNC04G10220

Identifier: PWY-401
Synonyms: galactosylglyceride biosynthesis I; glycosylglyceride biosynthesis
Pathway class: Glycolipid Biosynthesis
Evidence in the reference record: computational

Summary (from the reference record of this pathway):
General Info Phosphoglycerides (phospholipids) are major membrane lipids found in nature which have phosphate as their hydrophilic heads. In contrast, the plant plastid (including chloroplast) membrane only has phosphoglycerides as a minor constituent. Instead, glycosylglycerides (glycolipids) are the main membrane lipids, which have sugars as their hydrophilic heads. There are three important glycosylglycerides: monogalactosyldiacylglycerol (MGDG), digalactosyldiacylglycerol (DGDG), and sulfoquinovosyldiacylglycerol (SQDG, see sulfolipid biosynthesis). Both MGDG and DGDG have galactose as the sugar group and are also known as galactolipids. SQDG has sulfoquinovose as the sugar group and is thus known as sulfolipid. All these glycosylglycerides are synthesized within the chloroplast using diacylglycerol (DAG) as the substrate. In plants, DAG and DAG-derived glycosylglycerides are classified as either prokaryotic or eukaryotic. The prokaryotic pathway uses fatty acids synthesized de novo in plastids. Because of the substrate specificity of plastid acyltransferases, the DAG pool made from the prokaryotic pathway has 16-carbon fatty acids at the sn-2 position of glycerol backbone, and 18-carbon at the sn-1 position. The C18/C16 structure is similar to that of cyanobacteria glycerolipids and is called prokaryotic. In the eukaryotic pathway, fatty acids synthesized in plastids are exported to cytosol, and are used in endoplasmic reticulum for the synthesis of DAG. Because of the substrate specificity of ER isozyme acyltransferases, the DAG pool is highly enriched with 18-carbon fatty acids at sn-1 and sn-2 positions. The C18/C18 structure is only found in eukaryotic lipids, and is thus called eukaryotic. About this pathway In Arabidopsis, MGD1 and DGD1 are responsible for the bulk of MGDG and DGDG biosynthesis, respectively. MGD2, MGD3 and DGD2 are of conditional importance in glycolipid biosynthesis when the plants are under phosphate deprivation. In addition to MGDG and DGDG, under certain circumstances, plants can synthesize higher galactosylated forms of galactoglycerolipids by a galactolipid:galactolipid galactosyltransferase (GGGT). The GGGT activity is not detectable in plants under normal growth conditions. Since GGGT activity also generates a DAG molecule, by providing DAG, it is postulated to be involved in remodeling of MGDG or triacylglycerol biosynthesis in extreme conditions.
